L-serine biosynthesis in Streptococcus gallolyticus

Class: Amino-acid biosynthesis. Proteins placed by automatic annotation (unreviewed entries).

Sub-pathway: L-serine from 3-phospho-D-glycerate
Step 1 of 3: phosphoglycerate dehydrogenase (EC 1.1.1.95); 2-oxoglutarate reductase (EC 1.1.1.399). Genes: SAMN05660328_102186 (A0A1I7GJR8)
  (2R)-3-phosphoglycerate + NAD(+) = 3-phosphooxypyruvate + NADH + H(+) [RHEA:12641]
  (R)-2-hydroxyglutarate + NAD(+) = 2-oxoglutarate + NADH + H(+) [RHEA:49612]
Step 2 of 3: phosphoserine transaminase (EC 2.6.1.52). Genes: serC (SAMN05660328_102184, A0A0W7V144)
  O-phospho-L-serine + 2-oxoglutarate = 3-phosphooxypyruvate + L-glutamate [RHEA:14329]
  4-(phosphooxy)-L-threonine + 2-oxoglutarate = (R)-3-hydroxy-2-oxo-4-phosphooxybutanoate + L-glutamate [RHEA:16573]
Step 3 of 3: phosphoserine phosphatase (EC 3.1.3.3). Genes: SAMN05660328_102448 (A0A1I7H1F6)
  O-phospho-L-serine + H2O = L-serine + phosphate [RHEA:21208]
  O-phospho-D-serine + H2O = D-serine + phosphate [RHEA:24873]
